A KEGG organism pathway
Organism: Mycolicibacterium sp. HK-90 (Prokaryotes > Bacteria > Actinomycetota > Mycolicibacterium)
Genes are placed on KEGG's reference pathway by orthology. The organism may not use every step.

Reaction sequence 1 (genes listed for only part of it)
1) D-Ribulose 5-phosphate + Formaldehyde => D-arabino-Hex-3-ulose 6-phosphate. Reaction R05338. No gene is listed for this step.
2) D-arabino-Hex-3-ulose 6-phosphate => D-Fructose 6-phosphate. Reaction R05339. No gene is listed for this step.
3) D-Fructose 6-phosphate => D-Fructose 1,6-bisphosphate. ATP + D-Fructose 6-phosphate <=> ADP + D-Fructose 1,6-bisphosphate (R00756, EC 2.7.1.11). Catalysed by ATP-dependent phosphofructokinase / diphosphate-dependent phosphofructokinase: QU592_11030.
4) D-Fructose 1,6-bisphosphate <=> D-Glyceraldehyde 3-phosphate. D-Fructose 1,6-bisphosphate <=> Glycerone phosphate + D-Glyceraldehyde 3-phosphate (R01068, EC 4.1.2.13). Catalysed by fructose-bisphosphate aldolase, class I: QU592_16460; fructose-bisphosphate aldolase, class II: fbaA (QU592_03940).

Further reactions
Glycine => L-Serine. 5,10-Methylenetetrahydrofolate + Glycine + H2O <=> Tetrahydrofolate + L-Serine (R00945, EC 2.1.2.1). Catalysed by glycine hydroxymethyltransferase: glyA (QU592_16795), QU592_23730.
2-Phospho-D-glycerate <=> Phosphoenolpyruvate. 2-Phospho-D-glycerate <=> Phosphoenolpyruvate + H2O (R00658, EC 4.2.1.11). Catalysed by enolase 1/2/3: eno (QU592_24345).
Phosphoenolpyruvate => Oxaloacetate. Orthophosphate + Oxaloacetate <=> H2O + Phosphoenolpyruvate + CO2 (R00345, EC 4.1.1.31). Catalysed by phosphoenolpyruvate carboxylase: ppc (QU592_14560).
Oxaloacetate => (S)-Malate. (S)-Malate + NAD+ <=> Oxaloacetate + NADH + H+ (R00342, EC 1.1.1.37). Catalysed by malate dehydrogenase: QU592_08835.
(2R)-3-Sulfolactate => 3-Sulfopyruvate. (2R)-3-Sulfolactate + NAD+ <=> 3-Sulfopyruvate + NADH + H+ (R07136, EC 1.1.1.37). Catalysed by malate dehydrogenase: QU592_08835.
D-Fructose 1,6-bisphosphate => D-Fructose 6-phosphate. D-Fructose 1,6-bisphosphate + H2O <=> D-Fructose 6-phosphate + Orthophosphate (R00762, EC 3.1.3.11). Catalysed by fructose-1,6-bisphosphatase II: glpX (QU592_23680).
L-Serine => 5,10-Methylenetetrahydromethanopterin. L-Serine + 5,6,7,8-Tetrahydromethanopterin <=> 5,10-Methylenetetrahydromethanopterin + Glycine + H2O (R09099, EC 2.1.2.1). Catalysed by glycine hydroxymethyltransferase: glyA, QU592_23730.
S-(Hydroxymethyl)glutathione => S-Formylglutathione. S-(Hydroxymethyl)glutathione + NAD+ <=> S-Formylglutathione + NADH + H+ (R06983, EC 1.1.1.284). Catalysed by S-(hydroxymethyl)glutathione dehydrogenase / alcohol dehydrogenase: QU592_00895, QU592_26625.
Methylamine => N-Methyl-L-glutamate. Methylamine + L-Glutamate <=> Ammonia + N-Methyl-L-glutamate (R01586, EC 2.1.1.21). Catalysed by methylamine---glutamate N-methyltransferase subunit A: QU592_28875; methylamine---glutamate N-methyltransferase subunit B: QU592_28880; methylamine---glutamate N-methyltransferase subunit C: QU592_28885.

The pathway described above: Methane metabolism - Mycolicibacterium sp. HK-90
KEGG pathway myh00680
Class: Metabolism > Energy metabolism

Modules complete in this genome
Serine biosynthesis, glycerate-3P => serine (M00020)
